Galactose metabolism - Salmo trutta (river trout)
KEGG pathway stru00052
Organism: Salmo trutta (river trout) (Eukaryotes > Animals > Fishes > other Teleostei)
Genes are placed on KEGG's reference pathway by orthology. The organism may not use every step.
Class: Metabolism > Carbohydrate metabolism

Galactose degradation, Leloir pathway, galactose => alpha-D-glucose-1P (module M00632, complete in this genome):
Step 1: D-Galactose <=> alpha-D-Galactose (R10619, EC 5.1.3.3). Catalysed by aldose 1-epimerase: galm (115153328).
Step 2: alpha-D-Galactose => alpha-D-Galactose 1-phosphate. ATP + alpha-D-Galactose <=> ADP + alpha-D-Galactose 1-phosphate (R01092, EC 2.7.1.6). Catalysed by galactokinase: galk1 (115156505).
Step 3: alpha-D-Galactose 1-phosphate + UDP-glucose <=> UDP-alpha-D-galactose + D-Glucose 1-phosphate. UDP-glucose + alpha-D-Galactose 1-phosphate <=> D-Glucose 1-phosphate + UDP-alpha-D-galactose (R00955, EC 2.7.7.12). Catalysed by UDPglucose--hexose-1-phosphate uridylyltransferase: galt (115191018).
Step 4: UDP-alpha-D-galactose <=> UDP-glucose. UDP-glucose <=> UDP-alpha-D-galactose (R00291, EC 5.1.3.2). Catalysed by UDP-glucose 4-epimerase: 115162443, gale (115172731).

Further reactions:
D-Galactose <=> Galactitol. D-Galactose + NADH + H+ <=> Galactitol + NAD+ (R01093, EC 1.1.1.21). Catalysed by aldehyde reductase: 115180183, 115180537, 115180541, 115180542, 115180546, 115180618, 115180619, 115180620, 115198713.
D-Tagatose 6-phosphate <=> D-Tagatose 1,6-bisphosphate. D-Tagatose 6-phosphate + ATP <=> D-Tagatose 1,6-bisphosphate + ADP (R03236, EC 2.7.1.11). Catalysed by 6-phosphofructokinase 1: 115150588, pfkpa (115153552), pfkla (115155386), 115156901, pfkma (115165445), 115167791, 115169821, pfkmb (115207818).
D-Tagatose 6-phosphate <=> D-Tagatose 1,6-bisphosphate. CTP + D-Tagatose 6-phosphate <=> CDP + D-Tagatose 1,6-bisphosphate (R03237, EC 2.7.1.11). Catalysed by 6-phosphofructokinase 1: 115150588, pfkpa, pfkla, 115156901, pfkma, 115167791, 115169821, pfkmb.
D-Tagatose 6-phosphate <=> D-Tagatose 1,6-bisphosphate. UTP + D-Tagatose 6-phosphate <=> UDP + D-Tagatose 1,6-bisphosphate (R03238, EC 2.7.1.11). Catalysed by 6-phosphofructokinase 1: 115150588, pfkpa, pfkla, 115156901, pfkma, 115167791, 115169821, pfkmb.
D-Tagatose 6-phosphate <=> D-Tagatose 1,6-bisphosphate. ITP + D-Tagatose 6-phosphate <=> IDP + D-Tagatose 1,6-bisphosphate (R03239, EC 2.7.1.11). Catalysed by 6-phosphofructokinase 1: 115150588, pfkpa, pfkla, 115156901, pfkma, 115167791, 115169821, pfkmb.
D-Galactose <=> Galactitol. D-Galactose + NADPH + H+ <=> Galactitol + NADP+ (R01095, EC 1.1.1.21). Catalysed by aldehyde reductase: 115180183, 115180537, 115180541, 115180542, 115180546, 115180618, 115180619, 115180620, 115198713.
UDP-alpha-D-galactose => Lactose. UDP-alpha-D-galactose + D-Glucose <=> UDP + Lactose (R00503, EC 2.4.1.22). Catalysed by beta-1,4-galactosyltransferase 1: 115191838, 115202190; beta-1,4-galactosyltransferase 2: 115157009, 115169761.
Lactose => alpha-D-Glucose + D-Galactose. Lactose + H2O <=> alpha-D-Glucose + D-Galactose (R01678, EC 3.2.1.108, 3.2.1.23). Catalysed by lactase-phlorizin hydrolase: 115160641; beta-galactosidase: glb1 (115191921).
alpha-D-Glucose <=> alpha-D-Glucose 6-phosphate. ATP + alpha-D-Glucose <=> ADP + alpha-D-Glucose 6-phosphate (R01786, EC 2.7.1.1, 2.7.1.2). Catalysed by hexokinase: 115148818, hk1 (115153462), hkdc1 (115153463), hk2 (115164297), 115177799, 115200353, 115201636, 115208714; glucokinase: 115164221, 115200421.
alpha-D-Glucose 6-phosphate <=> alpha-D-Glucose. alpha-D-Glucose 6-phosphate + H2O <=> alpha-D-Glucose + Orthophosphate (R01788, EC 3.1.3.9). Catalysed by glucose-6-phosphatase: 115158300, g6pc2 (115161504), 115171259, 115199519, g6pc1a.1 (115201069), 115201070, g6pc3 (115201452).
alpha-D-Galactosyl-(1->3)-1D-myo-inositol <=> D-Galactose + myo-Inositol. alpha-D-Galactosyl-(1->3)-1D-myo-inositol + H2O <=> myo-Inositol + D-Galactose (R01194, EC 3.2.1.22). Catalysed by alpha-galactosidase: gla (115169827).
Raffinose => Sucrose. Raffinose + H2O <=> D-Galactose + Sucrose (R01103, EC 3.2.1.22). Catalysed by alpha-galactosidase: gla.
Sucrose => D-Glucose + D-Fructose. Sucrose + H2O <=> D-Fructose + D-Glucose (R00801, EC 3.2.1.20). Catalysed by maltase-glucoamylase: si (115206619); lysosomal alpha-glucosidase: 115147680, gaa (115171667), 115183747, 115197541.
Melibiose => D-Galactose + D-Glucose. Melibiose + H2O <=> D-Galactose + D-Glucose (R01101, EC 3.2.1.22). Catalysed by alpha-galactosidase: gla.
Stachyose => D-Galactose + Raffinose. Stachyose + H2O <=> Raffinose + D-Galactose (R03634, EC 3.2.1.22). Catalysed by alpha-galactosidase: gla.
D-Gal alpha 1->6D-Gal alpha 1->6D-Glucose => Melibiose + D-Galactose. D-Gal alpha 1->6D-Gal alpha 1->6D-Glucose + H2O <=> D-Galactose + Melibiose (R05549, EC 3.2.1.22). Catalysed by alpha-galactosidase: gla.
D-Glucose 1-phosphate <=> alpha-D-Glucose 6-phosphate (R00959, EC 5.4.2.2). Catalysed by phosphoglucomutase: 115156623; phosphoglucomutase / phosphopentomutase: 115184535.
3-beta-D-Galactosyl-sn-glycerol <=> Glycerol + D-Galactose. 3-beta-D-Galactosyl-sn-glycerol + H2O <=> D-Galactose + Glycerol (R01104, EC 3.2.1.22). Catalysed by alpha-galactosidase: gla.
Epimelibiose <=> D-Mannose + D-Galactose. Epimelibiose + H2O <=> D-Mannose + D-Galactose (R01329, EC 3.2.1.22). Catalysed by alpha-galactosidase: gla.
Melibiitol <=> D-Sorbitol + D-Galactose. Melibiitol + H2O <=> D-Sorbitol + D-Galactose (R02926, EC 3.2.1.22). Catalysed by alpha-galactosidase: gla.

Modules complete in this genome:
Galactose degradation, Leloir pathway, galactose => alpha-D-glucose-1P (M00632)
UDP-Gal biosynthesis, Gal => UDP-Gal (M00554)
